Pathway: One carbon pool by folate - Polycladomyces abyssicola
KEGG pathway pabs00670
Organism: Polycladomyces abyssicola (Prokaryotes > Bacteria > Bacilli > Polycladomyces)
Projected from a reference pathway through KEGG orthologs, so not all of it need apply to this organism.
Class: Metabolism > Metabolism of cofactors and vitamins

## C1-unit interconversion, prokaryotes (module M00140, partly present)
(1) Tetrahydrofolate <=> 5,10-Methylenetetrahydrofolate. 5,10-Methylenetetrahydrofolate + Glycine + H2O <=> Tetrahydrofolate + L-Serine (R00945, EC 2.1.2.1). Catalysed by glycine hydroxymethyltransferase: glyA (JIR001_30520).
(2) 5,10-Methylenetetrahydrofolate <=> 5,10-Methenyltetrahydrofolate. 5,10-Methylenetetrahydrofolate + NADP+ <=> 5,10-Methenyltetrahydrofolate + NADPH (R01220, EC 1.5.1.5). Catalysed by methylenetetrahydrofolate dehydrogenase (NADP+) / methenyltetrahydrofolate cyclohydrolase: folD (JIR001_13770).
(3) 5,10-Methenyltetrahydrofolate <=> 10-Formyltetrahydrofolate. 5,10-Methenyltetrahydrofolate + H2O <=> 10-Formyltetrahydrofolate + H+ (R01655, EC 3.5.4.9). Catalysed by methylenetetrahydrofolate dehydrogenase (NADP+) / methenyltetrahydrofolate cyclohydrolase: folD.
(4) 10-Formyltetrahydrofolate <=> Tetrahydrofolate. Reaction R00943. No gene is listed for this step.

## Further reactions
5-Methyltetrahydrofolate <=> Tetrahydrofolate. 5-Methyltetrahydrofolate + L-Homocysteine <=> Tetrahydrofolate + L-Methionine (R00946, EC 2.1.1.13). Catalysed by 5-methyltetrahydrofolate--homocysteine methyltransferase: JIR001_28430; methionine synthase / methylenetetrahydrofolate reductase (NADH): yitJ (JIR001_28420).
Tetrahydrofolate <=> 5,10-Methylenetetrahydrofolate. [Protein]-S8-aminomethyldihydrolipoyllysine + Tetrahydrofolate <=> Dihydrolipoylprotein + 5,10-Methylenetetrahydrofolate + Ammonia (R04125, EC 2.1.2.10). Catalysed by glycine cleavage system T protein (aminomethyltransferase): gcvT (JIR001_11890).
5,10-Methylenetetrahydrofolate => 5-Methyltetrahydrofolate. 5-Methyltetrahydrofolate + NAD+ <=> 5,10-Methylenetetrahydrofolate + NADH + H+ (R07168, EC 1.5.1.54). Catalysed by methionine synthase / methylenetetrahydrofolate reductase (NADH): yitJ.
5,10-Methenyltetrahydrofolate => Folinic acid. Folinic acid <=> 5,10-Methenyltetrahydrofolate + H2O (R02300, EC 2.1.2.10). Catalysed by glycine cleavage system T protein (aminomethyltransferase): gcvT.
Folinic acid => 5,10-Methenyltetrahydrofolate. ATP + Folinic acid + H+ <=> ADP + Orthophosphate + 5,10-Methenyltetrahydrofolate (R02301, EC 6.3.3.2). Catalysed by 5-formyltetrahydrofolate cyclo-ligase: JIR001_03270.
5,10-Methenyltetrahydrofolate => Tetrahydrofolate. 5'-Phosphoribosylglycinamide + 5,10-Methenyltetrahydrofolate + H2O <=> 5'-Phosphoribosyl-N-formylglycinamide + Tetrahydrofolate (R04326, EC 2.1.2.2). Catalysed by phosphoribosylglycinamide formyltransferase 1: purN (JIR001_03550).
10-Formyltetrahydrofolate => Tetrahydrofolate. L-Methionyl-tRNA + 10-Formyltetrahydrofolate <=> Tetrahydrofolate + N-Formylmethionyl-tRNA (R03940, EC 2.1.2.9). Catalysed by methionyl-tRNA formyltransferase: fmt (JIR001_19750).
10-Formyltetrahydrofolate <=> Tetrahydrofolate. 10-Formyltetrahydrofolate + 5'-Phosphoribosylglycinamide <=> Tetrahydrofolate + 5'-Phosphoribosyl-N-formylglycinamide (R04325, EC 2.1.2.2). Catalysed by phosphoribosylglycinamide formyltransferase 1: purN.
10-Formyltetrahydrofolate <=> Tetrahydrofolate. 10-Formyltetrahydrofolate + 1-(5'-Phosphoribosyl)-5-amino-4-imidazolecarboxamide <=> Tetrahydrofolate + 1-(5'-Phosphoribosyl)-5-formamido-4-imidazolecarboxamide (R04560, EC 2.1.2.3). Catalysed by phosphoribosylaminoimidazolecarboxamide formyltransferase / IMP cyclohydrolase: purH (JIR001_03560).

## Modules complete in this genome
Betaine biosynthesis, choline => betaine (M00555)
Glycine cleavage system (M00621)
